Betaine biosynthesis via choline pathway in Photobacterium indicum

Class: Amine and polyamine biosynthesis. Proteins placed by automatic annotation (unreviewed entries).

Sub-pathway: betaine from betaine aldehyde
Step 1 of 1: betaine-aldehyde dehydrogenase (EC 1.2.1.8); choline dehydrogenase (EC 1.1.99.1). Genes: betA (C9J47_14975, A0A2T3L708)
  betaine aldehyde + NAD(+) + H2O = glycine betaine + NADH + 2 H(+) [RHEA:15305]
  choline + A = betaine aldehyde + AH2 [RHEA:17433]
Step 1 of 1: betaine-aldehyde dehydrogenase (EC 1.2.1.8). Genes: betB (C9J47_14970, A0A2T3L701)
  betaine aldehyde + NAD(+) + H2O = glycine betaine + NADH + 2 H(+) [RHEA:15305]
  betaine aldehyde + NADP(+) + H2O = glycine betaine + NADPH + 2 H(+) [RHEA:30067]

Not placed at a step:
Other members. Genes: betI (C9J47_14965, A0A2T3L707)
